A KEGG organism pathway
Organism: Pseudolactococcus piscium (Prokaryotes > Bacteria > Bacilli > Pseudolactococcus)
Derived from the reference map by orthology, which does not show that the pathway is active here.

Reaction sequence 1:
1. UDP => dUDP. dUDP + Thioredoxin disulfide + H2O <=> Thioredoxin + UDP (R02018, EC 1.17.4.1). Catalysed by ribonucleoside-diphosphate reductase alpha chain: nrdE (LACPI_1228); ribonucleoside-diphosphate reductase beta chain: nrdF (LACPI_1229).
2. dUDP <=> dUTP. ATP + dUDP <=> ADP + dUTP (R02331, EC 2.7.4.6). Catalysed by nucleoside-diphosphate kinase: ndk (LACPI_1367).
3. dUTP => dUMP. dUTP + H2O <=> dUMP + Diphosphate (R02100, EC 3.6.1.23). Catalysed by dUTP diphosphatase: dut (LACPI_1864).
4. dUMP => dTMP. dUMP + 5,10-Methylenetetrahydrofolate <=> Dihydrofolate + dTMP (R02101, EC 2.1.1.45). Catalysed by thymidylate synthase: thyA (LACPI_1090).
5. dTMP => dTDP. ATP + dTMP <=> ADP + dTDP (R02094, EC 2.7.4.9). Catalysed by dTMP kinase: tmk (LACPI_1718).
6. dTDP <=> dTTP. ATP + dTDP <=> ADP + dTTP (R02093, EC 2.7.4.6). Catalysed by nucleoside-diphosphate kinase: ndk.

Reaction sequence 2:
1. UMP <=> UDP. ATP + UMP <=> ADP + UDP (R00158, EC 2.7.4.22). Catalysed by uridylate kinase: pyrH (LACPI_1845).
2. UDP <=> UTP. ATP + UDP <=> ADP + UTP (R00156, EC 2.7.4.6). Catalysed by nucleoside-diphosphate kinase: ndk.
3. UTP => CTP. ATP + UTP + Ammonia <=> ADP + Orthophosphate + CTP (R00571, EC 6.3.4.2). Catalysed by CTP synthase: pyrG (LACPI_0792). Alternatively: ATP + UTP + L-Glutamine + H2O <=> ADP + Orthophosphate + CTP + L-Glutamate (R00573, EC 6.3.4.2). Catalysed by CTP synthase: pyrG.
4. CTP <=> CDP. ATP + CDP <=> ADP + CTP (R00570, EC 2.7.4.6). Catalysed by nucleoside-diphosphate kinase: ndk.

Reaction sequence 3:
1. ADP => dADP. dADP + Thioredoxin disulfide + H2O <=> Thioredoxin + ADP (R02017, EC 1.17.4.1). Catalysed by ribonucleoside-diphosphate reductase alpha chain: nrdE; ribonucleoside-diphosphate reductase beta chain: nrdF.
2. dADP => dATP. ATP + dADP <=> ADP + dATP (R01137, EC 2.7.4.6). Catalysed by nucleoside-diphosphate kinase: ndk.
3. New starting compound: GDP => dGDP. dGDP + Thioredoxin disulfide + H2O <=> GDP + Thioredoxin (R02019, EC 1.17.4.1). Catalysed by ribonucleoside-diphosphate reductase alpha chain: nrdE; ribonucleoside-diphosphate reductase beta chain: nrdF.
4. dGDP => dGTP. ATP + dGDP <=> ADP + dGTP (R01857, EC 2.7.4.6). Catalysed by nucleoside-diphosphate kinase: ndk.
5. New starting compound: CDP => dCDP. dCDP + Thioredoxin disulfide + H2O <=> Thioredoxin + CDP (R02024, EC 1.17.4.1). Catalysed by ribonucleoside-diphosphate reductase alpha chain: nrdE; ribonucleoside-diphosphate reductase beta chain: nrdF.
6. dCDP <=> dCTP. ATP + dCDP <=> ADP + dCTP (R02326, EC 2.7.4.6). Catalysed by nucleoside-diphosphate kinase: ndk.
7. New starting compound: UDP => dUDP. Reaction R02018 (nrdE, nrdF), as in step 1 of reaction sequence 1.
8. dUDP <=> dUTP. Reaction R02331 (ndk), as in step 2 of reaction sequence 1.

Reaction sequence 4:
1. L-Glutamine => Carbamoyl phosphate. 2 ATP + L-Glutamine + HCO3- + H2O <=> 2 ADP + Orthophosphate + L-Glutamate + Carbamoyl phosphate (R00575, EC 6.3.5.5). Catalysed by carbamoyl-phosphate synthase large subunit: pyrAB (LACPI_1022); carbamoyl-phosphate synthase small subunit: pyrAA (LACPI_1021).
2. Carbamoyl phosphate => N-Carbamoyl-L-aspartate. Carbamoyl phosphate + L-Aspartate <=> Orthophosphate + N-Carbamoyl-L-aspartate (R01397, EC 2.1.3.2). Catalysed by aspartate carbamoyltransferase catalytic subunit: pyrB (LACPI_1020).
3. N-Carbamoyl-L-aspartate <=> (S)-Dihydroorotate. (S)-Dihydroorotate + H2O <=> N-Carbamoyl-L-aspartate (R01993, EC 3.5.2.3). Catalysed by dihydroorotase: pyrC (LACPI_1043).
4. (S)-Dihydroorotate <=> Orotate. (S)-Dihydroorotate + Fumarate <=> Orotate + Succinate (R01867, EC 1.3.98.1). Catalysed by dihydroorotate dehydrogenase (fumarate): LACPI_0826. Alternatively: (S)-Dihydroorotate + NAD+ <=> Orotate + H+ + NADH (R01869, EC 1.3.1.14). Catalysed by dihydroorotate dehydrogenase electron transfer subunit: pyrK (LACPI_1025); dihydroorotate dehydrogenase (NAD+) catalytic subunit: pyrDB (LACPI_1026).
5. Orotate + 5-Phospho-alpha-D-ribose 1-diphosphate <=> Orotidine 5'-phosphate. Orotidine 5'-phosphate + Diphosphate <=> Orotate + 5-Phospho-alpha-D-ribose 1-diphosphate (R01870, EC 2.4.2.10). Catalysed by orotate phosphoribosyltransferase: pyrE (LACPI_1042).
6. Orotidine 5'-phosphate => UMP. Orotidine 5'-phosphate <=> UMP + CO2 (R00965, EC 4.1.1.23). Catalysed by orotidine-5'-phosphate decarboxylase: pyrF (LACPI_1027).

Further reactions:
* Uracil => UMP. UMP + Diphosphate <=> Uracil + 5-Phospho-alpha-D-ribose 1-diphosphate (R00966, EC 2.4.2.9). Catalysed by uracil phosphoribosyltransferase: upp (LACPI_0580); pyrimidine operon attenuation protein / uracil phosphoribosyltransferase: pyrR (LACPI_1018).
* Uridine => UMP. ATP + Uridine <=> ADP + UMP (R00964, EC 2.7.1.48). Catalysed by uridine kinase: udk (LACPI_0980).
* Uridine => UMP. UTP + Uridine <=> UDP + UMP (R00967). Catalysed by uridine kinase: udk.
* Uridine => UMP. GTP + Uridine <=> GDP + UMP (R00968, EC 2.7.1.48). Catalysed by uridine kinase: udk.
* Uridine => UMP. ITP + Uridine <=> IDP + UMP (R00970). Catalysed by uridine kinase: udk.
* Uridine <=> Uracil. Uridine + Orthophosphate <=> Uracil + alpha-D-Ribose 1-phosphate (R01876, EC 2.4.2.2). Catalysed by pyrimidine-nucleoside phosphorylase: pdp (LACPI_1499).
* Uridine => UMP. dGTP + Uridine <=> dGDP + UMP (R01880). Catalysed by uridine kinase: udk.
* Uridine => UMP. dTTP + Uridine <=> dTDP + UMP (R02097). Catalysed by uridine kinase: udk.
* Uridine => UMP. dCTP + Uridine <=> dCDP + UMP (R02327). Catalysed by uridine kinase: udk.
* Uridine => UMP. dUTP + Uridine <=> dUDP + UMP (R02332). Catalysed by uridine kinase: udk.
* dUMP => dUDP. ATP + dUMP <=> ADP + dUDP (R02098, EC 2.7.4.9). Catalysed by dTMP kinase: tmk.
* Deoxyuridine => dUMP. ATP + Deoxyuridine <=> ADP + dUMP (R02099, EC 2.7.1.21). Catalysed by thymidine kinase: tdk (LACPI_0742).
* Deoxyuridine <=> Uracil. Deoxyuridine + Orthophosphate <=> Uracil + 2-Deoxy-D-ribose 1-phosphate (R02484, EC 2.4.2.2). Catalysed by pyrimidine-nucleoside phosphorylase: pdp.
* Thymidine => dTMP. ATP + Thymidine <=> ADP + dTMP (R01567, EC 2.7.1.21). Catalysed by thymidine kinase: tdk.
* Thymidine <=> Thymine + 2-Deoxy-D-ribose 1-phosphate. Thymidine + Orthophosphate <=> Thymine + 2-Deoxy-D-ribose 1-phosphate (R01570, EC 2.4.2.2). Catalysed by pyrimidine-nucleoside phosphorylase: pdp.
* UTP => dUTP. UTP + Formate <=> dUTP + CO2 + H2O (R11635, EC 1.1.98.6). Catalysed by ribonucleoside-triphosphate reductase (formate): nrdD (LACPI_0171).
* Cytosine <=> Cytidine. Cytidine + Orthophosphate <=> Cytosine + alpha-D-Ribose 1-phosphate (R02296, EC 2.4.2.2). Catalysed by pyrimidine-nucleoside phosphorylase: pdp.
* Cytidine => CMP. ATP + Cytidine <=> ADP + CMP (R00513, EC 2.7.1.48). Catalysed by uridine kinase: udk.
* Cytidine => CMP. UTP + Cytidine <=> UDP + CMP (R00516). Catalysed by uridine kinase: udk.
* CMP <=> CDP. ATP + CMP <=> ADP + CDP (R00512, EC 2.7.4.25). Catalysed by CMP/dCMP kinase: LACPI_1453.
* dCMP <=> dCDP. ATP + dCMP <=> ADP + dCDP (R01665, EC 2.7.4.25). Catalysed by CMP/dCMP kinase: LACPI_1453.
* 2'-Deoxy-5-hydroxymethylcytidine-5'-diphosphate => 2'-Deoxy-5-hydroxymethylcytidine-5'-triphosphate. 2'-Deoxy-5-hydroxymethylcytidine-5'-diphosphate + ATP <=> 2'-Deoxy-5-hydroxymethylcytidine-5'-triphosphate + ADP (R00139, EC 2.7.4.6). Catalysed by nucleoside-diphosphate kinase: ndk.
* Deoxycytidine => Deoxyuridine. Deoxycytidine + H2O <=> Deoxyuridine + Ammonia (R02485, EC 3.5.4.5). Catalysed by cytidine deaminase: cdd1 (LACPI_1497), cdd2 (LACPI_0912).
* Cytidine => CMP. GTP + Cytidine <=> GDP + CMP (R00517, EC 2.7.1.48). Catalysed by uridine kinase: udk.
* Cytidine => CMP. dATP + Cytidine <=> dADP + CMP (R01548). Catalysed by uridine kinase: udk.
* Cytidine => Uridine. Cytidine + H2O <=> Uridine + Ammonia (R01878, EC 3.5.4.5). Catalysed by cytidine deaminase: cdd1, cdd2.
* Cytidine => CMP. dGTP + Cytidine <=> dGDP + CMP (R02091). Catalysed by uridine kinase: udk.
* Cytidine => CMP. dCTP + Cytidine <=> dCDP + CMP (R02371). Catalysed by uridine kinase: udk.
* Cytidine => CMP. dUTP + Cytidine <=> dUDP + CMP (R02372). Catalysed by uridine kinase: udk.
* CTP => dCTP. CTP + Formate <=> dCTP + CO2 + H2O (R11636, EC 1.1.98.6). Catalysed by ribonucleoside-triphosphate reductase (formate): nrdD.
* 2',3'-Cyclic UMP => 3'-UMP. 2',3'-Cyclic UMP + H2O <=> 3'-UMP (R03538, EC 3.1.4.16). Catalysed by 2',3'-cyclic-nucleotide 2'-phosphodiesterase / 3'-nucleotidase: LACPI_0440.
* 3'-UMP => Uridine. 3'-UMP + H2O <=> Uridine + Orthophosphate (R01877, EC 3.1.3.6). Catalysed by 2',3'-cyclic-nucleotide 2'-phosphodiesterase / 3'-nucleotidase: LACPI_0440.
* 2',3'-Cyclic CMP => 3'-CMP. 2',3'-Cyclic CMP + H2O <=> 3'-CMP (R03929, EC 3.1.4.16). Catalysed by 2',3'-cyclic-nucleotide 2'-phosphodiesterase / 3'-nucleotidase: LACPI_0440.
* 3'-CMP => Cytidine. 3'-CMP + H2O <=> Cytidine + Orthophosphate (R02370, EC 3.1.3.6). Catalysed by 2',3'-cyclic-nucleotide 2'-phosphodiesterase / 3'-nucleotidase: LACPI_0440.

The pathway described above: Pyrimidine metabolism - Pseudolactococcus piscium
KEGG pathway lpk00240
Class: Metabolism > Nucleotide metabolism

Modules complete in this genome:
* Pyrimidine ribonucleotide biosynthesis, UMP => UDP/UTP,CDP/CTP (M00052)
* Deoxyribonucleotide biosynthesis, ADP/GDP/CDP/UDP => dATP/dGTP/dCTP/dUTP (M00053)
* Pyrimidine deoxyribonucleotide biosynthesis, UDP => dTTP (M00938)
